EMBL GEMs Tsukamurella paurometabola DSM 20162: Lysine metabolism
Organism: Tsukamurella paurometabola DSM 20162
8 reactions and 10 genes.
The model file names no subsystems; reactions are grouped by the subsystem or pathway that their identifiers have in BiGG, VMH, KEGG or MetaCyc, so a group may be only a fragment of its pathway.

reaction | equation | compartment | EC | gene rule | PMID
DLYSOXGAT: D Lysine2 oxoglutarate aminotransferase | 2-Oxoglutarate + D-Lysine ⇌ D-Glutamate + 6-Amino-2-oxohexanoate | cytosol | - | - | -
DLYSPYRAT: D Lysinepyruvate aminotransferase | Pyruvate + D-Lysine ⇌ D-Alanine + 6-Amino-2-oxohexanoate | cytosol | - | - | -
LYSMO: Lysine oxygenase | L-Lysine + O2 → CO2 + H+ + H2O + 5-Aminopentanamide | cytosol | 1.13.12.2 | WP_041944814.1 | -
APENTAMAH | H2O + 5-Aminopentanamide → 5-Aminopentanoate + Ammonia | cytosol | 3.5.1.30 | WP_013126081.1 | -
APTNAT: 5-aminopentanoate:2-oxoglutarate aminotransferase | 2-Oxoglutarate + 5-Aminopentanoate ⇌ L-Glutamate + 5-Oxopentanoate | cytosol | 2.6.1.48 | WP_013125130.1 or WP_013125517.1 | -
OXPTNDH: Glutarate-semialdehyde:NAD+ oxidoreductase | H2O + NAD+ + 5-Oxopentanoate → 2 H+ + NADH + Glutarate | cytosol | 1.2.1.20 | WP_013125773.1 or WP_013125976.1 or WP_013127921.1 or WP_013128449.1 or WP_013128669.1 | -
GLCOAS: Glutaryl-CoA synthetase | ATP + CoA + Glutarate → ADP + Phosphate + Glutaryl-CoA | cytosol | 6.2.1.6 | - | -
GLUTCOADHc: Glutaryl-CoA dehydrogenase (citosol) | FAD + H+ + Glutaryl-CoA → Crotonoyl-CoA + CO2 + FADH2 | cytosol | 1.3.99.7 | WP_013125996.1 | -